A KEGG organism pathway
Organism: Actinobacillus equuli subsp. equuli (Prokaryotes > Bacteria > other Gammaproteobacteria > Actinobacillus)
Derived from the reference map by orthology, which does not show that the pathway is active here.

Reaction sequence 1 (genes listed for only part of it)
1) Palmitoyl-CoA => trans-Hexadec-2-enoyl-CoA. Reaction R01279. No gene is listed for this step.
2) trans-Hexadec-2-enoyl-CoA <=> (S)-3-Hydroxyhexadecanoyl-CoA. (S)-3-Hydroxyhexadecanoyl-CoA <=> trans-Hexadec-2-enoyl-CoA + H2O (R04738, EC 4.2.1.17). Catalysed by 3-hydroxyacyl-CoA dehydrogenase / enoyl-CoA hydratase / 3-hydroxybutyryl-CoA epimerase: ACEE_05555.
3) (S)-3-Hydroxyhexadecanoyl-CoA <=> 3-Oxopalmitoyl-CoA. (S)-3-Hydroxyhexadecanoyl-CoA + NAD+ <=> 3-Oxopalmitoyl-CoA + NADH + H+ (R04737, EC 1.1.1.35). Catalysed by 3-hydroxyacyl-CoA dehydrogenase / enoyl-CoA hydratase / 3-hydroxybutyryl-CoA epimerase: ACEE_05555.
4) 3-Oxopalmitoyl-CoA <=> Tetradecanoyl-CoA + Acetyl-CoA. Tetradecanoyl-CoA + Acetyl-CoA <=> CoA + 3-Oxopalmitoyl-CoA (R03991, EC 2.3.1.16). Catalysed by acetyl-CoA acyltransferase: ACEE_05550.
5) Tetradecanoyl-CoA => trans-Tetradec-2-enoyl-CoA. Reaction R03990. No gene is listed for this step.
6) trans-Tetradec-2-enoyl-CoA <=> (S)-3-Hydroxytetradecanoyl-CoA. (S)-3-Hydroxytetradecanoyl-CoA <=> trans-Tetradec-2-enoyl-CoA + H2O (R04740, EC 4.2.1.17). Catalysed by 3-hydroxyacyl-CoA dehydrogenase / enoyl-CoA hydratase / 3-hydroxybutyryl-CoA epimerase: ACEE_05555.
7) (S)-3-Hydroxytetradecanoyl-CoA <=> 3-Oxotetradecanoyl-CoA. (S)-3-Hydroxytetradecanoyl-CoA + NAD+ <=> 3-Oxotetradecanoyl-CoA + NADH (R04739, EC 1.1.1.35). Catalysed by 3-hydroxyacyl-CoA dehydrogenase / enoyl-CoA hydratase / 3-hydroxybutyryl-CoA epimerase: ACEE_05555.
8) 3-Oxotetradecanoyl-CoA <=> Lauroyl-CoA + Acetyl-CoA. Lauroyl-CoA + Acetyl-CoA <=> CoA + 3-Oxotetradecanoyl-CoA (R03858, EC 2.3.1.16). Catalysed by acetyl-CoA acyltransferase: ACEE_05550.
9) Lauroyl-CoA => 2-trans-Dodecenoyl-CoA. Reaction R03857. No gene is listed for this step.
10) 2-trans-Dodecenoyl-CoA <=> (S)-3-Hydroxydodecanoyl-CoA. (S)-3-Hydroxydodecanoyl-CoA <=> 2-trans-Dodecenoyl-CoA + H2O (R04170, EC 4.2.1.17). Catalysed by 3-hydroxyacyl-CoA dehydrogenase / enoyl-CoA hydratase / 3-hydroxybutyryl-CoA epimerase: ACEE_05555.
11) (S)-3-Hydroxydodecanoyl-CoA <=> 3-Oxododecanoyl-CoA. (S)-3-Hydroxydodecanoyl-CoA + NAD+ <=> 3-Oxododecanoyl-CoA + NADH + H+ (R04741, EC 1.1.1.35). Catalysed by 3-hydroxyacyl-CoA dehydrogenase / enoyl-CoA hydratase / 3-hydroxybutyryl-CoA epimerase: ACEE_05555.
12) 3-Oxododecanoyl-CoA <=> Decanoyl-CoA + Acetyl-CoA. Decanoyl-CoA + Acetyl-CoA <=> CoA + 3-Oxododecanoyl-CoA (R04742, EC 2.3.1.16). Catalysed by acetyl-CoA acyltransferase: ACEE_05550.
13) Decanoyl-CoA => trans-Dec-2-enoyl-CoA. Reaction R04754. No gene is listed for this step.
14) trans-Dec-2-enoyl-CoA <=> (S)-Hydroxydecanoyl-CoA. (S)-Hydroxydecanoyl-CoA <=> trans-Dec-2-enoyl-CoA + H2O (R04744, EC 4.2.1.17). Catalysed by 3-hydroxyacyl-CoA dehydrogenase / enoyl-CoA hydratase / 3-hydroxybutyryl-CoA epimerase: ACEE_05555.
15) (S)-Hydroxydecanoyl-CoA <=> 3-Oxodecanoyl-CoA. Reaction R04743. No gene is listed for this step.
16) 3-Oxodecanoyl-CoA <=> Octanoyl-CoA + Acetyl-CoA. Octanoyl-CoA + Acetyl-CoA <=> CoA + 3-Oxodecanoyl-CoA (R03778, EC 2.3.1.16). Catalysed by acetyl-CoA acyltransferase: ACEE_05550.
17) Octanoyl-CoA => trans-Oct-2-enoyl-CoA. Reaction R03777. No gene is listed for this step.
18) trans-Oct-2-enoyl-CoA <=> (S)-3-Hydroxyoctanoyl-CoA. (S)-3-Hydroxyoctanoyl-CoA <=> trans-Oct-2-enoyl-CoA + H2O (R04746, EC 4.2.1.17). Catalysed by 3-hydroxyacyl-CoA dehydrogenase / enoyl-CoA hydratase / 3-hydroxybutyryl-CoA epimerase: ACEE_05555.
19) (S)-3-Hydroxyoctanoyl-CoA <=> 3-Oxooctanoyl-CoA. (S)-3-Hydroxyoctanoyl-CoA + NAD+ <=> 3-Oxooctanoyl-CoA + NADH + H+ (R04745, EC 1.1.1.35). Catalysed by 3-hydroxyacyl-CoA dehydrogenase / enoyl-CoA hydratase / 3-hydroxybutyryl-CoA epimerase: ACEE_05555.
20) 3-Oxooctanoyl-CoA <=> Hexanoyl-CoA + Acetyl-CoA. Hexanoyl-CoA + Acetyl-CoA <=> CoA + 3-Oxooctanoyl-CoA (R04747, EC 2.3.1.16). Catalysed by acetyl-CoA acyltransferase: ACEE_05550.
21) Hexanoyl-CoA => trans-Hex-2-enoyl-CoA. Reaction R04751. No gene is listed for this step.
22) trans-Hex-2-enoyl-CoA <=> (S)-Hydroxyhexanoyl-CoA. (S)-Hydroxyhexanoyl-CoA <=> trans-Hex-2-enoyl-CoA + H2O (R04749, EC 4.2.1.17). Catalysed by 3-hydroxyacyl-CoA dehydrogenase / enoyl-CoA hydratase / 3-hydroxybutyryl-CoA epimerase: ACEE_05555.
23) (S)-Hydroxyhexanoyl-CoA <=> 3-Oxohexanoyl-CoA. (S)-Hydroxyhexanoyl-CoA + NAD+ <=> 3-Oxohexanoyl-CoA + NADH + H+ (R04748, EC 1.1.1.35). Catalysed by 3-hydroxyacyl-CoA dehydrogenase / enoyl-CoA hydratase / 3-hydroxybutyryl-CoA epimerase: ACEE_05555.
24) 3-Oxohexanoyl-CoA <=> Butanoyl-CoA + Acetyl-CoA. Acetyl-CoA + Butanoyl-CoA <=> CoA + 3-Oxohexanoyl-CoA (R01177, EC 2.3.1.16, 2.3.1.9). Catalysed by acetyl-CoA C-acetyltransferase: ACEE_08270; acetyl-CoA acyltransferase: ACEE_05550.
25) Butanoyl-CoA => Crotonoyl-CoA. Reaction R01175. No gene is listed for this step.
26) Crotonoyl-CoA <=> (S)-3-Hydroxybutanoyl-CoA. (S)-3-Hydroxybutanoyl-CoA <=> Crotonoyl-CoA + H2O (R03026, EC 4.2.1.17). Catalysed by 3-hydroxyacyl-CoA dehydrogenase / enoyl-CoA hydratase / 3-hydroxybutyryl-CoA epimerase: ACEE_05555.
27) (S)-3-Hydroxybutanoyl-CoA <=> Acetoacetyl-CoA. (S)-3-Hydroxybutanoyl-CoA + NAD+ <=> Acetoacetyl-CoA + NADH + H+ (R01975, EC 1.1.1.35). Catalysed by 3-hydroxyacyl-CoA dehydrogenase / enoyl-CoA hydratase / 3-hydroxybutyryl-CoA epimerase: ACEE_05555.
28) Acetoacetyl-CoA <=> Acetyl-CoA. 2 Acetyl-CoA <=> CoA + Acetoacetyl-CoA (R00238, EC 2.3.1.16, 2.3.1.9). Catalysed by acetyl-CoA C-acetyltransferase: ACEE_08270; acetyl-CoA acyltransferase: ACEE_05550.

Further reactions
* Hexadecanoic acid <=> Palmitoyl-CoA. ATP + Hexadecanoic acid + CoA <=> AMP + Palmitoyl-CoA + Diphosphate (R01280, EC 6.2.1.3). Catalysed by long-chain-fatty-acid---CoA ligase: ACEE_07960, ACEE_05475.
* (S)-3-Hydroxybutanoyl-CoA <=> (R)-3-Hydroxybutanoyl-CoA (R03276, EC 5.1.2.3). Catalysed by 3-hydroxyacyl-CoA dehydrogenase / enoyl-CoA hydratase / 3-hydroxybutyryl-CoA epimerase: ACEE_05555.
* Primary alcohol <=> Aldehyde. Primary alcohol + NAD+ <=> Aldehyde + NADH + H+ (R00623, EC 1.1.1.1). Catalysed by S-(hydroxymethyl)glutathione dehydrogenase / alcohol dehydrogenase: ACEE_11055; acetaldehyde dehydrogenase / alcohol dehydrogenase: ACEE_01480.
* Aldehyde <=> Fatty acid. Aldehyde + NAD+ + H2O <=> Fatty acid + NADH + H+ (R00631, EC 1.2.1.3). Catalysed by aldehyde dehydrogenase (NAD+): ACEE_08070.

This pathway is Fatty acid degradation - Actinobacillus equuli subsp. equuli.
KEGG pathway aeu00071
Class: Metabolism > Lipid metabolism

Modules complete in this genome
* beta-Oxidation, acyl-CoA synthesis (M00086)
